One subsystem of EMBL GEMs Xylella taiwanensis PLS229, a genome-scale metabolic model of Xylella taiwanensis PLS229: 14 reactions and 9 genes.
The model file names no subsystems; reactions are grouped by the subsystem or pathway that their identifiers have in BiGG, VMH, KEGG or MetaCyc, so a group may be only a fragment of its pathway.

- S-Adenosyl-L-homocysteine + H2O <-> Adenosine + L-Homocysteine in the cytosol. Adenosylhomocysteinase (EC 3.3.1.1), encoded by ahcY [WP_038272437_1].
- L-Homocysteine + L-Serine -> L-Cystathionine + H2O in the cytosol. Cystathionine beta synthase (EC 4.2.1.22), encoded by PLS229_RS08890 [WP_038270421_1].
- L-Cystathionine + H2O -> L-Homocysteine + Ammonium + Pyruvate in the cytosol. Cystathionine b-lyase (EC 4.4.1.8), no gene assigned.
- 5-Methyltetrahydrofolate + L-Homocysteine -> H+ + L-Methionine + 5,6,7,8-Tetrahydrofolate in the cytosol. Methionine synthase (EC 2.1.1.13), encoded by metE [WP_038271147_1].
- ATP + H2O + L-Methionine -> S-Adenosyl-L-methionine + Phosphate + Diphosphate in the cytosol. Methionine adenosyltransferase (EC 2.5.1.6), encoded by metK [WP_038270548_1].
- Hydrogen peroxide + L-Methionine -> H2O + L-Methionine Sulfoxide in the cytosol. Methionine oxidation (spontaneous), spontaneous (no gene).
- L-Methionine Sulfoxide + Reduced thioredoxin -> H2O + L-Methionine + Oxidized thioredoxin in the cytosol. L-methionine-S-oxide reductase (EC 1.8.4.14), encoded by (trxA [WP_038271240_1] and msrA [WP_038271658_1]) or (msrA [WP_038271658_1] and trxA [WP_038272574_1]).
- Hydrogen peroxide + L-Methionine -> H2O + L-methionine-R-sulfoxide in the cytosol. Methionine oxidation 2 (spontaneous), spontaneous (no gene).
- L-methionine-R-sulfoxide + Reduced thioredoxin -> H2O + L-Methionine + Oxidized thioredoxin in the cytosol. L-methionine-R-sulfoxide reductase (EC 1.8.4.14), encoded by (msrB [WP_038269923_1] and trxA [WP_038271240_1]) or (msrB [WP_038269923_1] and trxA [WP_038272574_1]).
- 5-Methyltetrahydrofolate + L-Homocysteine -> L-Methionine + 5,6,7,8-Tetrahydrofolate in the cytosol. METS (EC 2.1.1.13), encoded by metE [WP_038271147_1].
- Acetyl-CoA + L-Homoserine <-> CoA + O Acetyl L homoserine in the cytosol. Homoserine O trans acetylase (EC 2.3.1.31), encoded by metX [WP_038269931_1] or metX [WP_038271406_1].
- Hydrogen sulfide + O Acetyl L homoserine -> Acetate + H+ + L-Homocysteine in the cytosol. O acetylhomoserine  thiol  lyase (EC 2.5.1.49), no gene assigned.
- L-Homoserine + Succinyl-CoA -> CoA + O-Succinyl-L-homoserine in the cytosol. Homoserine O-succinyltransferase (EC 2.3.1.46), no gene assigned.
- L-Cysteine + O-Succinyl-L-homoserine -> L-Cystathionine + H+ + Succinate in the cytosol. O-succinylhomoserine lyase (L-cysteine) (EC 2.5.1.48), encoded by PLS229_RS11200 [WP_038269836_1].

Subsystem: Methionine Metabolism